# Phytohormone action > signalling peptides > CRP (cysteine-rich-peptide) category > EC1-peptide activity > EC1-precursor polypeptide

Organism: Arabidopsis thaliana
Source: MapMan bin assignment (PLAZA 5.0)

Genes assigned to this bin (5):
- EC1.1 (egg cell-secreted-like protein (DUF1278))
- EC1.2 (Egg cell-secreted-like protein (DUF1278))
- EC1.3 (Egg cell-secreted protein (DUF1278))
- EC1.4 (Egg cell-secreted-like protein (DUF1278))
- EC1.5 (Egg cell-secreted-like protein (DUF1278))

Identifier: 11.10.2.5.1
Parent bin: Phytohormone action > signalling peptides > CRP (cysteine-rich-peptide) category > EC1-peptide activity
